Organism: Priestia megaterium NBRC 15308 = ATCC 14581. Proteins placed by automatic annotation (unreviewed entries).

Member: N-acetylmuramic acid 6-phosphate etherase (EC 4.2.1.126). Genes: murQ (BG04_3175, A0A0B6AIZ8), murQ (BG04_3310, A0A0B6AM25), murQ (BG04_634, A0A0B6AT30)
  N-acetyl-D-muramate 6-phosphate + H2O = N-acetyl-D-glucosamine 6-phosphate + (R)-lactate [RHEA:26410]

Pathway: N-acetylmuramate degradation (amino-sugar metabolism) in Priestia megaterium NBRC 15308 = ATCC 14581.
